Organism: Methylocystis hirsuta. Proteins placed by automatic annotation (unreviewed entries).

Sub-pathway: 5-aminolevulinate from glycine
Step 1 of 1: 5-aminolevulinate synthase (EC 2.3.1.37). Genes: hemA (D1O30_01675, A0A3M9XK02)
  succinyl-CoA + glycine + H(+) = 5-aminolevulinate + CO2 + CoA [RHEA:12921]

Sub-pathway: coproporphyrinogen-III from 5-aminolevulinate
Step 1 of 4: porphobilinogen synthase (EC 4.2.1.24). Genes: D1O30_13840 (A0A3M9XR68)
  2 5-aminolevulinate = porphobilinogen + 2 H2O + H(+) [RHEA:24064]
Step 2 of 4: hydroxymethylbilane synthase (EC 2.5.1.61). Genes: hemC (D1O30_11895, A0A3M9XTJ3)
  4 porphobilinogen + H2O = hydroxymethylbilane + 4 NH4(+) [RHEA:13185]
Step 4 of 4: uroporphyrinogen decarboxylase (EC 4.1.1.37). Genes: hemE (D1O30_01370, A0A3M9XL07)
  uroporphyrinogen III + 4 H(+) = coproporphyrinogen III + 4 CO2 [RHEA:19865]

Sub-pathway: protoporphyrinogen-IX from coproporphyrinogen-III (AdoMet route)
Step 1 of 1: coproporphyrinogen dehydrogenase (EC 1.3.98.3). Genes: hemN (D1O30_10410, A0A3M9XQB5)
  coproporphyrinogen III + 2 S-adenosyl-L-methionine = protoporphyrinogen IX + 2 5'-deoxyadenosine + 2 L-methionine + 2 CO2 [RHEA:15425]

Sub-pathway: protoporphyrinogen-IX from coproporphyrinogen-III (O2 route)
Step 1 of 1: coproporphyrinogen oxidase (EC 1.3.3.3). Genes: hemF (D1O30_11190, A0A3M9XT86)
  coproporphyrinogen III + O2 + 2 H(+) = protoporphyrinogen IX + 2 CO2 + 2 H2O [RHEA:18257]

Sub-pathway: protoporphyrin-IX from protoporphyrinogen-IX
Step 1 of 1. Genes: hemJ (D1O30_01375, A0A3M9XJU8)
  protoporphyrinogen IX + 3 A = protoporphyrin IX + 3 AH2 [RHEA:62000]

Pathway: protoporphyrin-IX biosynthesis (porphyrin-containing compound metabolism) in Methylocystis hirsuta.
